EMBL GEMs Alysiella crassa DSM 2578: genome-scale metabolic model of Alysiella crassa DSM 2578
Built automatically with CarveMe from the RefSeq genome (Machado et al. 2018, PMID 30192979).

The model has 1470 reactions, 1104 metabolites and 565 genes. Metabolites by compartment: cytosol 729, periplasm 216, extracellular space 159.
The model file names no subsystems; reactions are grouped by the subsystem or pathway that their identifiers have in BiGG, VMH, KEGG or MetaCyc, so a group may be only a fragment of its pathway.

Subsystems (reactions, genes):
- Exchange and demand reactions: 159, 0
- Glycerophospholipid metabolism: 144, 20
- Transport, Inner Membrane: 126, 50
- Cofactor and Prosthetic Group Biosynthesis: 122, 91
- Cell Envelope Biosynthesis: 116, 34
- Transport, Outer Membrane Porin: 80, 2
- Nucleotide Salvage Pathway: 77, 36
- Transport: 48, 50
- Lipopolysaccharide Biosynthesis / Recycling: 47, 26
- Alternate Carbon Metabolism: 45, 30
- Transport, extracellular: 36, 19
- Arginine and proline metabolism: 32, 26
- Murein Recycling: 29, 14
- Inorganic Ion Transport and Metabolism: 29, 17
- Transport, Outer Membrane: 27, 5
- Methionine Metabolism: 23, 10
- Purine and Pyrimidine Biosynthesis: 21, 19
- Glycolysis / Gluconeogenesis: 21, 26
- Tyrosine, Tryptophan, and Phenylalanine Metabolism: 19, 20
- Oxidative Phosphorylation: 18, 16
- Valine, leucine, and isoleucine metabolism: 16, 13
- Membrane Lipid Metabolism: 12, 13
- Cysteine Metabolism: 12, 17
- Threonine and Lysine Metabolism: 12, 14
- Pentose phosphate pathway: 12, 9
- PHAs Metabolism: 10, 1
- Citric Acid Cycle: 10, 9
- Histidine metabolism: 10, 11
- Folate Metabolism: 10, 11
- Glycine and Serine Metabolism: 9, 10
- Murein Biosynthesis: 8, 3
- Pyruvate metabolism: 7, 6
- Reactions with no subsystem: 7, 6
- Alanine and Aspartate Metabolism: 6, 5
- 4 hydroxyphenylacetate catabolism: 5, 1
- Sulfur metabolism: 5, 5
- Vitamins and Cofactor Biosynthesis: 4, 3
- Methylglyoxal Metabolism: 4, 3
- Fatty Acid Metabolism: 4, 0
- Anaplerotic Reactions: 4, 5
- Tyrosine metabolism: 3, 1
- Glycerolipid metabolism: 3, 3
- Purine metabolism: 3, 0
- Nucleotides: 3, 3
- Pyrimidine metabolism: 3, 2
- Polyprenyl Metabolism: 3, 2
- Glutamate metabolism: 3, 2
- Glyoxylate and dicarboxylate metabolism: 3, 2
- Glycine, serine, alanine, and threonine metabolism: 3, 3
- Pentose and glucuronate interconversions: 3, 4
- Nucleotides and nucleic acids: 2, 1
- TCA cycle: 2, 2
- Aromatic Compound degradation: 2, 0
- Riboflavin metabolism: 2, 2
- Lysine metabolism: 2, 1
- Fructose and mannose metabolism: 2, 1
- Energy Metabolism: 2, 2
- Glyoxylate Metabolism: 2, 2
- Nitrogen metabolism: 2, 2
- Biomass and maintenance functions: 2, 3
- Gluconeogenesis: 2, 2
- Respiration: 2, 2
- Urea cycle and metabolism of amino groups: 1, 1
- Aminosugars metabolism: 1, 0
- Fatty Acid Degradation: 1, 1
- Purine metabolism (De novo): 1, 2
- ARG transport: 1, 1
- Phosphate and sulfur: 1, 1
- Membrane bioenergetics: 1, 1
- Galactose metabolism: 1, 0
- Central Metabolism: 1, 1
- Carbohydrates and related molecules: 1, 0
- Glutathione metabolism: 1, 1
- Butanoate metabolism: 1, 1
- Nucleotide Metabolism: 1, 1
- Inositol phosphate metabolism: 1, 0
- 1 2 Propanediol Catabolism: 1, 0
- NAD Metabolism: 1, 1
- Other: 1, 0
- Amino Acid Metabolism: 1, 2
- Aromatic Acid Breakdown: 1, 0
- Vitamin B6 metabolism: 1, 1
- Pyridoxine Metabolism: 1, 1
- Glycine, serine and threonine metabolism: 1, 1
- Glycogen and sucrose metabolism: 1, 0
- Oxidoreduction of electron transfer metabolites: 1, 1
- Cofactor and Prosthetic Group Metabolism: 1, 3
- Thiamine metabolism: 1, 0
- Amino acids and related molecules: 1, 1
- Tryptophan metabolism: 1, 1
- Aminosugar metabolism: 1, 1
- Aromatic Compounds Degradation, B Ketoadipate pathway: 1, 2

Biomass reaction Biomass reaction: 0.000215957 10-Formyltetrahydrofolate + 0.497466 L-Alanine + 0.000215957 S-Adenosyl-L-methionine + 0.286451 L-Arginine + 0.233442 L-Asparagine + 0.233442 L-Aspartate + 52.4155 ATP + 0.00504062 Calcium + 0.00504062 Chloride + 0.000557809 Coenzyme A + 9.68419e-05 Co2+ + 0.129292 CTP + 0.000686609 Cu2+ + 0.0886878 L-Cysteine + 0.0253397 DATP + 0.0261638 DCTP + 0.0261638 DGTP + 0.0253397 DTTP + 0.000215957 Flavin adenine dinucleotide oxidized + 0.00650293 Fe2+ + 0.00756142 Fe3+ + 0.254849 L-Glutamine + 0.254849 L-Glutamate + 0.59329 Glycine + 0.208303 GTP + 47.0666 H2O + 0.0917461 L-Histidine + 0.281354 L-Isoleucine + 0.189029 Potassium + 0.436303 L-Leucine + 0.332324 L-Lysine + 0.148832 L-Methionine + 0.00840103 Magnesium + 0.000215957 5,10-Methylenetetrahydrofolate + 0.000669178 Mn2+ + 9.68419e-05 Menaquinol 8 + 0.00177318 Nicotinamide adenine dinucleotide + 0.000432883 Nicotinamide adenine dinucleotide phosphate + 0.179414 L-Phenylalanine + 0.214074 L-Proline + 0.000215957 Pyridoxal 5'-phosphate + 0.000215957 Riboflavin + 0.208977 L-Serine + 0.004201 Sulfate + 0.000215957 5,6,7,8-Tetrahydrofolate + 0.000215957 Thiamine diphosphate + 0.245675 L-Threonine + 0.0550478 L-Tryptophan + 0.133541 L-Tyrosine + 0.0968419 Undecaprenyl-diphospho-N-acetylmuramoyl-(N-acetylglucosamine)-L-ala-D-glu-meso-2,6-diaminopimeloyl-D-ala-D-ala + 0.139553 UTP + 0.409798 L-Valine + 0.000330231 Zinc => 52.2462 ADP + 52.2462 H+ + 52.242 Phosphate + 0.749462 Diphosphate